# Protein translocation > mitochondrion > inner mitochondrion membrane TIM translocation system > component Tim23

Organism: Eragrostis curvula
Source: MapMan bin assignment (PLAZA 5.0)

Genes assigned to this bin (2):
- EJB05_19479
- EJB05_38361

Identifier: 23.2.3.5
Parent bin: Protein translocation > mitochondrion > inner mitochondrion membrane TIM translocation system
